Organism: Carica papaya
Source: MapMan bin assignment (PLAZA 5.0)

Genes assigned to this bin (3):
- Cpa.g.sc157.14
- Cpa.g.sc157.20
- Cpa.g.sc49.11

MapMan bin: Protein translocation > chloroplast > inner envelope TIC translocation system > regulatory factor (Tic22)
Identifier: 23.1.3.6
Parent bin: Protein translocation > chloroplast > inner envelope TIC translocation system
